Vesicle trafficking > endocytic trafficking > ESCRT-mediated sorting > ESCRT-II complex > component VPS22
Brassica rapa, MapMan bin assignment (PLAZA 5.0)

Identifier: 22.4.1.2.1
Parent bin: Vesicle trafficking > endocytic trafficking > ESCRT-mediated sorting > ESCRT-II complex

Genes assigned to this bin (2):
- BraA01t01775Z
- BraA03t14772Z
